A KEGG organism pathway
Organism: Ethanoligenens harbinense (Prokaryotes > Bacteria > Clostridia > Ethanoligenens)
Genes are placed on KEGG's reference pathway by orthology. The organism may not use every step.

Reaction sequence 1
(1) L-Aspartate => 4-Phospho-L-aspartate. ATP + L-Aspartate <=> ADP + 4-Phospho-L-aspartate (R00480, EC 2.7.2.4). Catalysed by aspartate kinase: Ethha_2765.
(2) 4-Phospho-L-aspartate => L-Aspartate 4-semialdehyde. L-Aspartate 4-semialdehyde + Orthophosphate + NADP+ <=> 4-Phospho-L-aspartate + NADPH + H+ (R02291, EC 1.2.1.11). Catalysed by aspartate-semialdehyde dehydrogenase: Ethha_1424.
(3) L-Aspartate 4-semialdehyde => (2S,4S)-4-Hydroxy-2,3,4,5-tetrahydrodipicolinate. L-Aspartate 4-semialdehyde + Pyruvate <=> (2S,4S)-4-Hydroxy-2,3,4,5-tetrahydrodipicolinate + H2O (R10147, EC 4.3.3.7). Catalysed by 4-hydroxy-tetrahydrodipicolinate synthase: Ethha_1425.
(4) (2S,4S)-4-Hydroxy-2,3,4,5-tetrahydrodipicolinate => 2,3,4,5-Tetrahydrodipicolinate. 2,3,4,5-Tetrahydrodipicolinate + NAD+ + H2O <=> (2S,4S)-4-Hydroxy-2,3,4,5-tetrahydrodipicolinate + NADH + H+ (R04198, EC 1.17.1.8). Catalysed by 4-hydroxy-tetrahydrodipicolinate reductase: Ethha_1426. Alternatively: 2,3,4,5-Tetrahydrodipicolinate + NADP+ + H2O <=> (2S,4S)-4-Hydroxy-2,3,4,5-tetrahydrodipicolinate + NADPH + H+ (R04199, EC 1.17.1.8). Catalysed by 4-hydroxy-tetrahydrodipicolinate reductase: Ethha_1426.
(5) 2,3,4,5-Tetrahydrodipicolinate <=> LL-2,6-Diaminoheptanedioate. LL-2,6-Diaminoheptanedioate + 2-Oxoglutarate <=> 2,3,4,5-Tetrahydrodipicolinate + L-Glutamate + H2O (R07613, EC 2.6.1.83). Catalysed by LL-diaminopimelate aminotransferase: Ethha_0920.
(6) LL-2,6-Diaminoheptanedioate <=> meso-2,6-Diaminoheptanedioate (R02735, EC 5.1.1.7). Catalysed by diaminopimelate epimerase: Ethha_0919.
(7) meso-2,6-Diaminoheptanedioate => L-Lysine. meso-2,6-Diaminoheptanedioate <=> L-Lysine + CO2 (R00451, EC 4.1.1.20). Catalysed by diaminopimelate decarboxylase: Ethha_0444.

Further reactions
  2-Oxoadipate <=> L-2-Aminoadipate. L-2-Aminoadipate + 2-Oxoglutarate <=> 2-Oxoadipate + L-Glutamate (R01939, EC 2.6.1.39). Catalysed by 2-aminoadipate transaminase: Ethha_0242, Ethha_0604.
  N-Succinyl-2-L-amino-6-oxoheptanedioate <=> N-Succinyl-LL-2,6-diaminoheptanedioate. N-Succinyl-LL-2,6-diaminoheptanedioate + 2-Oxoglutarate <=> N-Succinyl-2-L-amino-6-oxoheptanedioate + L-Glutamate (R04475, EC 2.6.1.17). Catalysed by acetylornithine/N-succinyldiaminopimelate aminotransferase: Ethha_0144.
  meso-2,6-Diaminoheptanedioate => UDP-N-acetylmuramoyl-L-alanyl-gamma-D-glutamyl-meso-2,6-diaminopimelate. ATP + UDP-N-acetylmuramoyl-L-alanyl-D-glutamate + meso-2,6-Diaminoheptanedioate <=> ADP + Orthophosphate + UDP-N-acetylmuramoyl-L-alanyl-gamma-D-glutamyl-meso-2,6-diaminopimelate (R02788, EC 6.3.2.13). Catalysed by UDP-N-acetylmuramoyl-L-alanyl-D-glutamate--2,6-diaminopimelate ligase: Ethha_2055.
  UDP-N-acetylmuramoyl-L-alanyl-gamma-D-glutamyl-meso-2,6-diaminopimelate => UDP-N-acetylmuramoyl-L-alanyl-D-glutamyl-6-carboxy-L-lysyl-D-alanyl-D-alanine. ATP + UDP-N-acetylmuramoyl-L-alanyl-gamma-D-glutamyl-meso-2,6-diaminopimelate + D-Alanyl-D-alanine <=> ADP + Orthophosphate + UDP-N-acetylmuramoyl-L-alanyl-D-glutamyl-6-carboxy-L-lysyl-D-alanyl-D-alanine (R04617, EC 6.3.2.10). Catalysed by UDP-N-acetylmuramoyl-tripeptide--D-alanyl-D-alanine ligase: Ethha_2054.
  L-Homoserine <=> L-Aspartate 4-semialdehyde. L-Homoserine + NAD+ <=> L-Aspartate 4-semialdehyde + NADH + H+ (R01773, EC 1.1.1.3). Catalysed by homoserine dehydrogenase: Ethha_2767.
  L-Homoserine <=> L-Aspartate 4-semialdehyde. L-Homoserine + NADP+ <=> L-Aspartate 4-semialdehyde + NADPH + H+ (R01775, EC 1.1.1.3). Catalysed by homoserine dehydrogenase: Ethha_2767.

Compounds on the reference map, across all species
Acetyl-CoA; 2-Oxoglutarate; L-Lysine; L-Aspartate; L-Homoserine; 2-Oxoadipate; L-Aspartate 4-semialdehyde; N6-(L-1,3-Dicarboxypropyl)-L-lysine; LL-2,6-Diaminoheptanedioate; meso-2,6-Diaminoheptanedioate; L-2-Aminoadipate; (R)-2-Hydroxybutane-1,2,4-tricarboxylate; 4-Phospho-L-aspartate; L-2-Amino-6-oxoheptanedioate; 2,3,4,5-Tetrahydrodipicolinate; (Z)-But-1-ene-1,2,4-tricarboxylate; L-2-Aminoadipate 6-semialdehyde; N6-Acetyl-LL-2,6-diaminoheptanedioate; N-Succinyl-LL-2,6-diaminoheptanedioate; N-Succinyl-2-L-amino-6-oxoheptanedioate; UDP-N-acetylmuramoyl-L-alanyl-gamma-D-glutamyl-meso-2,6-diaminopimelate; UDP-N-acetylmuramoyl-L-alanyl-D-glutamyl-6-carboxy-L-lysyl-D-alanyl-D-alanine; alpha-Aminoadipoyl-S-acyl enzyme; N-Acetyl-L-2-amino-6-oxopimelate; L-2-Aminoadipate adenylate; Homoisocitrate; L-Pyrrolysine; LysW-gamma-L-alpha-aminoadipate; LysW-gamma-L-alpha-aminoadipyl 6-phosphate; LysW-gamma-L-alpha-aminoadipate 6-semialdehyde; LysW-gamma-L-lysine; (2S,4S)-4-Hydroxy-2,3,4,5-tetrahydrodipicolinate; (2R,3R)-3-Methylornithine; (2R,3R)-3-Methylornithinyl-N6-lysine; (2R,3R)-3-Methylglutamyl-5-semialdehyde-N6-lysine

This pathway is Lysine biosynthesis - Ethanoligenens harbinense.
KEGG pathway eha00300
Class: Metabolism > Amino acid metabolism

Modules complete in this genome
  Lysine biosynthesis, DAP aminotransferase pathway, aspartate => lysine (M00527)

Related pathways
  Glycolysis / Gluconeogenesis; Citrate cycle (TCA cycle); Alanine, aspartate and glutamate metabolism; Glycine, serine and threonine metabolism; Lysine degradation; Peptidoglycan biosynthesis; Pyruvate metabolism
